Pathway: PD-L1 expression and PD-1 checkpoint pathway in cancer - Nannospalax galili (Upper Galilee mountains blind mole rat)
KEGG pathway ngi05235
Organism: Nannospalax galili (Upper Galilee mountains blind mole rat) (Eukaryotes > Animals > Mammals > Rodents)
Derived from the reference map by orthology, which does not show that the pathway is active here.
Class: Human Diseases > Cancer: overview

Programmed cell death 1 (PD1) and its ligand (PDL1) are key regulatory physiological immune checkpoints that maintain self-tolerance in the organism by regulating the degree of activation of T and B  cells amongst other immune cell types. In solid tumors, the PD-1/PD-L1 inhibitory pathway can be (mis-)used to silence the immune system by increasing the expression of PD-L1 on the tumor cell surface. Up-regulation of PD-L1 is caused by activation of pro-survival pathways MAPK and PI3K/Akt as well as transcriptional factors HIF-1, STAT3 and NF-kappa B. The MAPK and PI3K signalling pathways are activated by gene mutations and growth factors. PD-L1 on tumor cells may then engage the PD-1 receptors resulting in suppression of T-cell mediated immune response. Therapeutic antibodies blocking the PD-1/PD-L1 pathway by targeting PD-L1 or PD-1 are highly effective in rescuing T cell anti-tumor effector functions.

Interactions and regulation (reference wiring, genes placed by orthology):
* Key: -> activation, -| inhibition, => induced expression, =| repressed expression, --- binding, -+- dissociation, ..> indirect effect, -/- lost interaction, ... state change.
* Hif1a => Cd274
* Egf -> Egfr
* Egfr -> Hras/Kras/Nras; Pik3cd group (Pik3cd, Pik3ca, Pik3cb, Pik3r2, Pik3r3, Pik3r1)
* Pik3cd group -> Phosphatidylinositol-3,4,5-trisphosphate
* Phosphatidylinositol-3,4,5-trisphosphate -> Akt3/Akt2/Akt1
* Akt3/Akt2/Akt1 -> Chuk/Ikbkb/Ikbkg (phosphorylation)
* Akt3/Akt2/Akt1 -> Mtor (indirect effect)
* Mtor -> Rps6kb2/Rps6kb1 (phosphorylation)
* Chuk/Ikbkb/Ikbkg phosphorylates Nfkbib/Nfkbia/Nfkbie
* Nfkbib/Nfkbia/Nfkbie -+- Nfkb1/Rela
* Nfkb1/Rela => Cd274
* Hras/Kras/Nras -> Raf1
* Raf1 -> Map2k1/Map2k2 (phosphorylation)
* Map2k1/Map2k2 -> Mapk3/Mapk1 (phosphorylation)
* Mapk3/Mapk1 -> Fos/Jun
* Fos/Jun => Cd274
* Eml4/Alk -> Hras/Kras/Nras; Pik3cd group
* Pten -/- Phosphatidylinositol-3,4,5-trisphosphate
* Ifng -> Ifngr1/Ifngr2
* Ifngr1/Ifngr2 -> Hras/Kras/Nras; Pik3cd group; Jak1/Jak2
* Jak1/Jak2 -> Stat1/Stat3 (phosphorylation)
* Stat1/Stat3 => Cd274
* Tlr2/Tlr4/Tlr9 -> the complex of Myd88 + Tirap; the complex of Ticam1 + Ticam2
* the complex of Myd88 + Tirap -> Traf6 (indirect effect)
* Traf6 -> Map2k1/Map2k2 (indirect effect)
* Mapk3/Mapk1 -> Nfatc1/Nfatc2/Nfatc3
* Nfatc1/Nfatc2/Nfatc3 => Cd274
* the complex of Ticam1 + Ticam2 -> Chuk/Ikbkb/Ikbkg (indirect effect)
* Nfkb1/Rela -+- Nfkbib/Nfkbia/Nfkbie
* Cd274 -> Pdcd1
* Pdcd1 --- Ptpn6/Ptpn11
* Ptpn6/Ptpn11 => Batf3/Batf2/Batf (indirect effect)
* Ptpn6/Ptpn11 -| Csnk2a2/Csnk2a1/Csnk2b (indirect effect)
* Ptpn6/Ptpn11 -| Prkcq
* Ptpn6/Ptpn11 -| Pik3cd group; Zap70; Mapk3/Mapk1 (dephosphorylation)
* Csnk2a2/Csnk2a1/Csnk2b -| Pten
* Pten -| Phosphatidylinositol-3,4,5-trisphosphate (dephosphorylation)
* Zap70 -> Lat (phosphorylation)
* Lat --- Plcg1
* Plcg1 -> D-myo-Inositol 1,4,5-trisphosphate; Diacylglycerol
* Diacylglycerol -> Rasgrp1
* Rasgrp1 -> Hras/Kras/Nras
* Mapk3/Mapk1 -> Fos/Jun (phosphorylation)
* Akt3/Akt2/Akt1 -> Jun
* Jun -> Fos/Jun
* Prkcq -> Nfkb1/Rela
* Cd4 --- Lck
* Lck -> Zap70 (phosphorylation)
* Cd247 -> Pik3cd group (indirect effect)
* Cd247 -> Map3k3
* Map3k3 -> Map2k3; Map2k6 (phosphorylation)
* Map2k6 -> Mapk12 group (Mapk12, Mapk11, Mapk13, Mapk14) (phosphorylation)
* Map2k3 -> Mapk12 group (phosphorylation)
* Calcium cation -> Ppp3ca group (Ppp3ca, Ppp3cb, Ppp3cc, Ppp3r1, Ppp3r2); Rasgrp1
* Ppp3ca group -> Nfatc2/Nfatc1/Nfatc3 (dephosphorylation)
* Cd28 -> Pik3cd group; Prkcq

Genes:
* Pik3cd (103733121): phosphatidylinositol-4,5-bisphosphate 3-kinase catalytic subunit delta [K00922; EC 2.7.1.153]
* Pik3ca (103738596): phosphatidylinositol-4,5-bisphosphate 3-kinase catalytic subunit alpha [K00922; EC 2.7.1.153]
* Pik3cb (103742946): phosphatidylinositol-4,5-bisphosphate 3-kinase catalytic subunit beta [K00922; EC 2.7.1.153]
* Pten (103738044): phosphatase and tensin homolog [K01110; EC 3.1.3.16, 3.1.3.48, 3.1.3.67]
* Plcg1 (103747244): phospholipase C gamma 1 [K01116; EC 3.1.4.11]
* Nfkb1 (103728077): nuclear factor kappa B subunit 1 [K02580]
* Nfkbib (103750726): NFKB inhibitor beta [K02581]
* Pik3r2 (103726879): phosphoinositide-3-kinase regulatory subunit 2 [K02649]
* Pik3r3 (103730305): phosphoinositide-3-kinase regulatory subunit 3 [K02649]
* Pik3r1 (103738715): phosphoinositide-3-kinase regulatory subunit 1 [K02649]
* Hras (103751075): HRas proto-oncogene, GTPase [K02833]
* Csnk2a2 (103735565): casein kinase 2 alpha 2 [K03097; EC 2.7.11.1]
* Csnk2a1 (103751629): casein kinase 2 alpha 1 [K03097; EC 2.7.11.1]
* Csnk2b (103724441): casein kinase 2 beta [K03115]
* Traf6 (103749513): TNF receptor associated factor 6 [K03175; EC 2.3.2.27]
* Ppp3ca (103728037): protein phosphatase 3 catalytic subunit alpha [K04348; EC 3.1.3.16]
* Ppp3cb (103736944): protein phosphatase 3 catalytic subunit beta [K04348; EC 3.1.3.16]
* Ppp3cc (103747869): protein phosphatase 3 catalytic subunit gamma [K04348; EC 3.1.3.16]
* Rasgrp1 (103727451): RAS guanyl releasing protein 1 [K04350]
* Egf (103742642): epidermal growth factor [K04357]
* Egfr (103748852): epidermal growth factor receptor [K04361; EC 2.7.10.1]
* Raf1 (103751450): Raf-1 proto-oncogene, serine/threonine kinase [K04366; EC 2.7.11.1]
* Map2k1 (103736801): mitogen-activated protein kinase kinase 1 [K04368; EC 2.7.12.2]
* Map2k2 (103737276): mitogen-activated protein kinase kinase 2 [K04369; EC 2.7.12.2]
* Mapk3 (103726390): mitogen-activated protein kinase 3 [K04371; EC 2.7.11.24]
* Mapk1 (103741442): mitogen-activated protein kinase 1 [K04371; EC 2.7.11.24]
* Fos (103747342): Fos proto-oncogene, AP-1 transcription factor subunit [K04379]
* Map3k3 (103744757): mitogen-activated protein kinase kinase kinase 3 [K04421; EC 2.7.11.25]
* Map2k3 (103724822): mitogen-activated protein kinase kinase 3 [K04432; EC 2.7.12.2]
* Map2k6 (103742218): mitogen-activated protein kinase kinase 6 [K04433; EC 2.7.12.2]
* Mapk12 (103735473): mitogen-activated protein kinase 12 [K04441; EC 2.7.11.24]
* Mapk11 (103735474): mitogen-activated protein kinase 11 [K04441; EC 2.7.11.24]
* Mapk13 (103739659): mitogen-activated protein kinase 13 [K04441; EC 2.7.11.24]
* Mapk14 (103739660): mitogen-activated protein kinase 14 [K04441; EC 2.7.11.24]
* Nfatc1 (103748128): nuclear factor of activated T-cells 1 [K04446]
* Jak2 (103740979): Janus kinase 2 [K04447; EC 2.7.10.2]
* Jun (103737138): Jun proto-oncogene, AP-1 transcription factor subunit [K04448]
* Akt3 (103746884): AKT serine/threonine kinase 3 [K04456; EC 2.7.11.1]
* Akt2 (103750757): AKT serine/threonine kinase 2 [K04456; EC 2.7.11.1]
* Akt1 (103752536): AKT serine/threonine kinase 1 [K04456; EC 2.7.11.1]
* Chuk (103743976): conserved helix-loop-helix ubiquitous kinase [K04467; EC 2.7.11.10]
* Ifng (103745085): interferon gamma [K04687]
* Rps6kb2 (103725586): ribosomal protein S6 kinase B2 [K04688; EC 2.7.11.1]
* Rps6kb1 (103741760): ribosomal protein S6 kinase B1 [K04688; EC 2.7.11.1]
* Stat3 (103735896): signal transducer and activator of transcription 3 [K04692]
* Myd88 (103744662): myeloid differentiation primary response 88 [K04729]
* Nfkbia (103734016): NFKB inhibitor alpha [K04734]
* Rela (103724994): RELA proto-oncogene, NF-kB subunit [K04735]
* Alk (103744649): anaplastic lymphoma receptor tyrosine kinase [K05119; EC 2.7.10.1]
* Ifngr1 (103724895): interferon gamma receptor 1 [K05132]
* Ifngr2 (103736453): interferon gamma receptor 2 [K05133]
* Tirap (103735409): TIR domain containing adaptor protein [K05403]
* Ticam2 (108490307): toll like receptor adaptor molecule 2 [K05409]
* Ptpn6 (103727492): protein tyrosine phosphatase, non-receptor type 6 [K05697; EC 3.1.3.48]
* Ticam1 (103737218): toll like receptor adaptor molecule 1 [K05842]
* Lck (103745927): LCK proto-oncogene, Src family tyrosine kinase [K05856; EC 2.7.10.2]
* Nfkbie (103730765): NFKB inhibitor epsilon [K05872]
* Ppp3r1 (103734750): protein phosphatase 3 regulatory subunit B, alpha [K06268]
* Ppp3r2 (103749104): calcineurin subunit B type 2 [K06268]
* Cd3d (103748303): CD3d molecule [K06450]
* Cd3e (103728619): CD3e molecule [K06451]
* Cd3g (103748301): CD3g molecule [K06452]
* Cd247 (103739902): CD247 molecule [K06453]
* Cd4 (103727506): CD4 molecule [K06454]
* Cd28 (103744474): CD28 molecule [K06470]
* Pdcd1 (103730858): programmed cell death 1 [K06744]
* Cd274 (103748535): programmed cell death 1 ligand 1 [K06745]
* Mtor (103732897): mechanistic target of rapamycin [K07203; EC 2.7.11.1]
* Ikbkb (103726621): inhibitor of nuclear factor kappa B kinase subunit beta [K07209; EC 2.7.11.10]
* Ikbkg (103731232): inhibitor of nuclear factor kappa B kinase subunit gamma [K07210]
* Ptpn11 (103745559): protein tyrosine phosphatase, non-receptor type 11 [K07293; EC 3.1.3.48]
* Zap70 (103738088): tyrosine-protein kinase ZAP-70 [K07360; EC 2.7.10.2]
* Lat (103726413): linker for activation of T-cells [K07362]
* Kras (103736717): KRAS proto-oncogene, GTPase [K07827]
* Nras (103734938): neuroblastoma RAS viral oncogene homolog [K07828]
* Hif1a (103747967): hypoxia inducible factor 1 alpha subunit [K08268]
* Batf3 (103727052): basic leucine zipper ATF-like transcription factor 3 [K09034]
* Batf2 (103738770): basic leucine zipper ATF-like transcription factor 2 [K09034]
* Batf (103747340): basic leucine zipper ATF-like transcription factor [K09034]
* Tlr2 (103750991): toll like receptor 2 [K10159]
* Tlr4 (103734505): toll like receptor 4 [K10160]
* Tlr9 (108491637): toll-like receptor 9 [K10161]
* Jak1 (103732475): Janus kinase 1 [K11217; EC 2.7.10.2]
* Stat1 (103736156): signal transducer and activator of transcription 1 [K11220]
* Eml4 (103736385): echinoderm microtubule associated protein like 4 [K15420]
* Nfatc2 (103735763): nuclear factor of activated T-cells 2 [K17332]
* Nfatc3 (103734978): nuclear factor of activated T-cells 3 [K17333]
* Prkcq (103727298): protein kinase C theta [K18052; EC 2.7.11.13]
